# A0A8I5XVL2
Organism: Rattus norvegicus (translated from human by orthology)
Identifier: A0A8I5XVL2

Regulation collected from pathway and interaction resources:
- Signalling regulators without a cited paper, each acts on A0A8I5XVL2: Col2a1 [Fantom5, STRING, iTALK]
- E2f4 regulates transcription of A0A8I5XVL2 [HTRIdb; PMID 17531812]